Chorismate biosynthesis in Candidatus Accumulibacter aalborgensis

Class: Metabolic intermediate biosynthesis. Proteins placed by automatic annotation (unreviewed entries).

Sub-pathway: chorismate from D-erythrose 4-phosphate and phosphoenolpyruvate
Step 1 of 7: 3-deoxy-7-phosphoheptulonate synthase (EC 2.5.1.54). Genes: aroG (ACCAA_130171, A0A1A8XGF3), aroF (ACCAA_810020, A0A1A8XZ39)
  D-erythrose 4-phosphate + phosphoenolpyruvate + H2O = 7-phospho-2-dehydro-3-deoxy-D-arabino-heptonate + phosphate [RHEA:14717]
Step 2 of 7: 3-dehydroquinate synthase (EC 4.2.3.4). Genes: aroB (ACCAA_100046, A0A1A8XF23)
  7-phospho-2-dehydro-3-deoxy-D-arabino-heptonate = 3-dehydroquinate + phosphate [RHEA:21968]
Step 3 of 7: 3-dehydroquinate dehydratase (EC 4.2.1.10). Genes: aroD (ACCAA_660070, A0A1A8XY98)
  3-dehydroquinate = 3-dehydroshikimate + H2O [RHEA:21096]
Step 4 of 7: shikimate dehydrogenase (NADP(+)) (EC 1.1.1.25). Genes: aroE (ACCAA_550081, A0A1A8XUM4)
  shikimate + NADP(+) = 3-dehydroshikimate + NADPH + H(+) [RHEA:17737]
Step 5 of 7: shikimate kinase (EC 2.7.1.71). Genes: aroK (ACCAA_100045, A0A1A8XDP9)
  shikimate + ATP = 3-phosphoshikimate + ADP + H(+) [RHEA:13121]
Step 6 of 7: 3-phosphoshikimate 1-carboxyvinyltransferase (EC 2.5.1.19). Genes: cmk (ACCAA_200008, A0A1A8XLC2)
  3-phosphoshikimate + phosphoenolpyruvate = 5-O-(1-carboxyvinyl)-3-phosphoshikimate + phosphate [RHEA:21256]
Step 7 of 7: chorismate synthase (EC 4.2.3.5). Genes: aroC (ACCAA_350044, A0A1A8XQ96)
  5-O-(1-carboxyvinyl)-3-phosphoshikimate = chorismate + phosphate [RHEA:21020]
